# Protein homeostasis > ubiquitin-proteasome system > ubiquitin-fold protein conjugation > ubiquitin conjugation (ubiquitylation) > ubiquitin-ligase E3 activities > RING-domain E3 ligase activities > E3 ubiquitin ligase (LOG2/LUL)

Organism: Oryza sativa Kitaake
Source: MapMan bin assignment (PLAZA 5.0)

Genes assigned to this bin (4):
- OsKitaake01g172100
- OsKitaake03g115100
- OsKitaake05g152300
- OsKitaake10g050000

Identifier: 19.2.2.1.4.3.10
Parent bin: Protein homeostasis > ubiquitin-proteasome system > ubiquitin-fold protein conjugation > ubiquitin conjugation (ubiquitylation) > ubiquitin-ligase E3 activities > RING-domain E3 ligase activities
